Target: Sgsh
Organism: Mus musculus (translated from human by orthology)
Identifier: Q9EQ08

Regulation collected from pathway and interaction resources:
- Sumf1 (Formylglycine-generating enzyme) activates Sgsh [HINT, IntAct, Wang; PMID 15962010, 33961781]
- Signalling regulators without a cited paper, each inhibits Sgsh: Cdk1, Ephb2, Mapk1, Mapk4, Mapk7 [KEGG]
- Signalling regulators without a cited paper, each activates Sgsh: Csnk1d [KEGG]